Pathway: Terpenoid backbone biosynthesis - Pantoea anthophila
KEGG pathway pano00900
Organism: Pantoea anthophila (Prokaryotes > Bacteria > Enterobacteria > Pantoea)
Derived from the reference map by orthology, which does not show that the pathway is active here.
Only part of this genome's gene assignments is listed here.
Class: Metabolism > Metabolism of terpenoids and polyketides

[C5 isoprenoid biosynthesis, non-mevalonate pathway (module M00096, complete in this genome)]
(1) D-Glyceraldehyde 3-phosphate + Pyruvate <=> 1-Deoxy-D-xylulose 5-phosphate. Pyruvate + D-Glyceraldehyde 3-phosphate <=> 1-Deoxy-D-xylulose 5-phosphate + CO2 (R05636, EC 2.2.1.7). Catalysed by 1-deoxy-D-xylulose-5-phosphate synthase: dxs (OJ965_16525).
(2) 1-Deoxy-D-xylulose 5-phosphate => 2-C-Methyl-D-erythritol 4-phosphate. 2-C-Methyl-D-erythritol 4-phosphate + NADP+ <=> 1-Deoxy-D-xylulose 5-phosphate + NADPH + H+ (R05688, EC 1.1.1.267). Catalysed by 1-deoxy-D-xylulose-5-phosphate reductoisomerase: ispC (OJ965_17305).
(3) 2-C-Methyl-D-erythritol 4-phosphate => 4-(Cytidine 5'-diphospho)-2-C-methyl-D-erythritol. 2-C-Methyl-D-erythritol 4-phosphate + CTP <=> 4-(Cytidine 5'-diphospho)-2-C-methyl-D-erythritol + Diphosphate (R05633, EC 2.7.7.60). Catalysed by 2-C-methyl-D-erythritol 4-phosphate cytidylyltransferase: ispD (OJ965_06635).
(4) 4-(Cytidine 5'-diphospho)-2-C-methyl-D-erythritol => 2-Phospho-4-(cytidine 5'-diphospho)-2-C-methyl-D-erythritol. 4-(Cytidine 5'-diphospho)-2-C-methyl-D-erythritol + ATP <=> 2-Phospho-4-(cytidine 5'-diphospho)-2-C-methyl-D-erythritol + ADP (R05634, EC 2.7.1.148). Catalysed by 4-diphosphocytidyl-2-C-methyl-D-erythritol kinase: ispE (OJ965_13100).
(5) 2-Phospho-4-(cytidine 5'-diphospho)-2-C-methyl-D-erythritol => 2-C-Methyl-D-erythritol 2,4-cyclodiphosphate. 2-Phospho-4-(cytidine 5'-diphospho)-2-C-methyl-D-erythritol <=> 2-C-Methyl-D-erythritol 2,4-cyclodiphosphate + CMP (R05637, EC 4.6.1.12). Catalysed by 2-C-methyl-D-erythritol 2,4-cyclodiphosphate synthase: ispF (OJ965_06640).
(6) 2-C-Methyl-D-erythritol 2,4-cyclodiphosphate => 1-Hydroxy-2-methyl-2-butenyl 4-diphosphate. 2-C-Methyl-D-erythritol 2,4-cyclodiphosphate + 2 Reduced ferredoxin <=> 1-Hydroxy-2-methyl-2-butenyl 4-diphosphate + H2O + 2 Oxidized ferredoxin (R08689, EC 1.17.7.1). Catalysed by (E)-4-hydroxy-3-methylbut-2-enyl-diphosphate synthase: ispG (OJ965_07385). Alternatively: 1-Hydroxy-2-methyl-2-butenyl 4-diphosphate + H2O + Oxidized flavodoxin <=> 2-C-Methyl-D-erythritol 2,4-cyclodiphosphate + Reduced flavodoxin (R10859, EC 1.17.7.3). Catalysed by (E)-4-hydroxy-3-methylbut-2-enyl-diphosphate synthase: ispG.
(7) 1-Hydroxy-2-methyl-2-butenyl 4-diphosphate => Isopentenyl diphosphate. 1-Hydroxy-2-methyl-2-butenyl 4-diphosphate + 2 Reduced ferredoxin + 2 H+ <=> Isopentenyl diphosphate + 2 Oxidized ferredoxin + H2O (R05884, EC 1.17.7.4). Catalysed by 4-hydroxy-3-methylbut-2-en-1-yl diphosphate reductase: ispH (OJ965_17915).
(8) Isopentenyl diphosphate <=> Dimethylallyl diphosphate (R01123, EC 5.3.3.2). Catalysed by isopentenyl-diphosphate Delta-isomerase: idi (OJ965_15190).

[C10-C20 isoprenoid biosynthesis, bacteria (module M00364, complete in this genome)]
(1) Dimethylallyl diphosphate + Isopentenyl diphosphate => Geranyl diphosphate. Dimethylallyl diphosphate + Isopentenyl diphosphate <=> Diphosphate + Geranyl diphosphate (R01658, EC 2.5.1.1). Catalysed by farnesyl diphosphate synthase: ispA (OJ965_16520); geranylgeranyl diphosphate synthase, type II: OJ965_01910.
(2) Geranyl diphosphate + Isopentenyl diphosphate => trans,trans-Farnesyl diphosphate. Geranyl diphosphate + Isopentenyl diphosphate <=> Diphosphate + trans,trans-Farnesyl diphosphate (R02003, EC 2.5.1.10). Catalysed by farnesyl diphosphate synthase: ispA; geranylgeranyl diphosphate synthase, type II: OJ965_01910.
(3) trans,trans-Farnesyl diphosphate + Isopentenyl diphosphate => Geranylgeranyl diphosphate. trans,trans-Farnesyl diphosphate + Isopentenyl diphosphate <=> Diphosphate + Geranylgeranyl diphosphate (R02061, EC 2.5.1.29). Catalysed by geranylgeranyl diphosphate synthase, type II: OJ965_01910.

[Further reactions]
  trans-Anhydromevalonate 5-phosphate => Isopentenyl phosphate. trans-Anhydromevalonate 5-phosphate <=> Isopentenyl phosphate + CO2 (R12895, EC 4.1.1.126). Catalysed by flavin prenyltransferase: OJ965_08305.
  1-Hydroxy-2-methyl-2-butenyl 4-diphosphate => Dimethylallyl diphosphate. Dimethylallyl diphosphate + 2 Oxidized ferredoxin + H2O <=> 1-Hydroxy-2-methyl-2-butenyl 4-diphosphate + 2 Reduced ferredoxin + 2 H+ (R08210, EC 1.17.7.4). Catalysed by 4-hydroxy-3-methylbut-2-en-1-yl diphosphate reductase: ispH.
  trans,trans-Farnesyl diphosphate => di-trans,poly-cis-Undecaprenyl diphosphate. trans,trans-Farnesyl diphosphate + 8 Isopentenyl diphosphate <=> di-trans,poly-cis-Undecaprenyl diphosphate + 8 Diphosphate (R06447, EC 2.5.1.31). Catalysed by undecaprenyl diphosphate synthase: ispU (OJ965_17300).
  trans,trans-Farnesyl diphosphate => all-trans-Octaprenyl diphosphate. trans,trans-Farnesyl diphosphate + 5 Isopentenyl diphosphate <=> all-trans-Octaprenyl diphosphate + 5 Diphosphate (R09248, EC 2.5.1.90). Catalysed by octaprenyl-diphosphate synthase: ispB (OJ965_18890).

[Modules complete in this genome]
  C10-C20 isoprenoid biosynthesis, bacteria (M00364)
  C5 isoprenoid biosynthesis, non-mevalonate pathway (M00096)
